Organism: Chenopodium quinoa
Source: MapMan bin assignment (MapMan store resource 546)

Genes assigned to this bin (2):
- aur62036783-ra
- aur62033697-ra

MapMan bin: Protein homeostasis > ubiquitin-proteasome system > membrane-associated protein degradation > chloroplast-associated protein degradation (CHLORAD) > E3 ubiquitin protein ligase (SP1)
Identifier: 19.2.4.3.1
Parent bin: Protein homeostasis > ubiquitin-proteasome system > membrane-associated protein degradation > chloroplast-associated protein degradation (CHLORAD)
